Organism: Parolsenella catena. Proteins placed by automatic annotation (unreviewed entries).

Sub-pathway: prephenate from chorismate
Step 1 of 1: chorismate mutase (EC 5.4.99.5); prephenate dehydratase (EC 4.2.1.51). Genes: Pcatena_08710 (A0A3G9K7G6)
  chorismate = prephenate [RHEA:13897]
  prephenate + H(+) = 3-phenylpyruvate + CO2 + H2O [RHEA:21648]

Pathway: prephenate biosynthesis (metabolic intermediate biosynthesis) in Parolsenella catena.
